XMP biosynthesis via de novo pathway in Nonomuraea polychroma

Class: Purine metabolism. Proteins placed by automatic annotation (unreviewed entries).

Sub-pathway: XMP from IMP
Step 1 of 1: IMP dehydrogenase (EC 1.1.1.205). Genes: guaB (EDD27_10090, A0A438MN66)
  IMP + NAD(+) + H2O = XMP + NADH + H(+) [RHEA:11708]
